ornithine-citrulline shuttle

Organism: Amaranthus hypochondriacus
Source: AhypochondriacusCyc enzyme list, placed on PMN pathways by enzyme name (computationally predicted pathway/genome database)

Identifier: PWY-7060
Pathway class: Photosynthesis
Linked pathways: CO2 -> Calvin-Benson-Bassham cycle

Summary (from the reference record of this pathway):
In plants photorespiratory glycine oxidation in leaf mitochondria yields ammonia in large amounts. The excessive amount of cytotoxic ammonia inside mitochondria is refixed into glutamate in the chloroplasts [PMID 19555410] since the critical enzyme glutamate synthase (GOGAT) is exclusively located in the chloroplasts. However our knowledge about how ammonia is shuffled from mitochondria into chloroplasts is incomplete. The original thoughts are that ammonia itself is either actively or passively transported into chloroplasts and it is in the chloroplasts where ammonia is refixed. Two other proposals emerged since the discovery of a mitochondrial localized glutamine synthase which suggested that ammonia is refixed into glutamine within mitochondria [PMID 15273293] and transported, in the form of either glutamine [PMID 16143558] or citrulline [PMID 15273293, 8278506] into chloroplasts thereafter. In the form of citrulline, the ornithine-citrulline shuttle not only transfers ammonia from mitochondria to chloroplasts, it also simultaneously transfers one molecule of CO2 that is released from photorespiration back into chloroplasts for refixation. However, this proposed dual-functional shuttle comes with an energy cost. Comparing to the conventional proposal of direct ammonia transfer, it would consume two additional molecules of ATP. On the other hand, the glutamine-glutamate shuttle although only transfers ammonia would not cost any additional energy [PMID 16143558]. Up to date, there is not enough evidence to distinguish which one(s) of the three scenarios operate in vivo.

Steps:
1. ammonium + L-glutamate + ATP => H+ + L-glutamine + ADP + phosphate (EC 6.3.1.2; GLUTAMINESYN-RXN)
   enzyme: glutamine synthetase, encoded by AH001035, AH021883, AH015859, AH019563, AH019829, AH019564
2. 2 ATP + L-glutamine + hydrogen carbonate + H2O => L-glutamate + carbamoyl phosphate + 2 ADP + phosphate + 2 H+ (EC 6.3.5.5; CARBPSYN-RXN)
   enzyme: carbamoyl phosphate synthetase, encoded by AH022071, AH009206
3. L-ornithine + carbamoyl phosphate <=> H+ + L-citrulline + phosphate (EC 2.1.3.3; ORNCARBAMTRANSFER-RXN)
   enzyme: ornithine carbamoyltransferase, encoded by AH023788, AH011379, AH011617
   follows step 8
4. L-citrulline [in] => L-citrulline [out] (TRANS-RXN-227)
   enzyme: arginine/citrulline exchanger, encoded by AH002081
5. L-citrulline [in] => L-citrulline [out] (TRANS-RXN-228)
   no enzyme is linked to this step in the database
6. H+ + L-citrulline + phosphate => L-ornithine + carbamoyl phosphate (EC 2.1.3.3; RXN-13482)
   no enzyme is linked to this step in the database
7. L-ornithine [in] => L-ornithine [out] (TRANS-RXN-229)
   no enzyme is linked to this step in the database
8. L-ornithine [in] => L-ornithine [out] (TRANS-RXN-230)
   enzyme: ornithine/ornithine exchanger, encoded by AH002081
9. carbamoyl phosphate + ADP + H2O + H+ <=> ammonium + hydrogen carbonate + ATP (EC 2.7.2.2; CARBAMATE-KINASE-RXN)
   enzyme: carbamate kinase, encoded by AH022071, AH009206
   follows step 6

Genes (12): AH001035, AH021883, AH015859, AH019563, AH019829, AH019564, AH022071, AH009206, AH023788, AH011379, AH011617, AH002081
